# Galactose Metabolism (SMP0405936)

Organism: Parabacteroides sp. 20_3
Category: Metabolite Pathway / Metabolic
Propagated by homology from SMP0000841

## Description
Galactose can be synthesized through two pathways: melibiose degradation involving an alpha galactosidase and lactose degradation involving a beta galactosidase. Melibiose is first transported inside the cell through the melibiose:Li+/Na+/H+ symporter. Once inside the cell, melibiose is degraded through alpha galactosidase into an alpha-D-galactose and a beta-D-glucose. The beta-D-glucose is phosphorylated by a glucokinase to produce a beta-D-glucose-6-phosphate which can spontaneously be turned into a alpha D glucose 6 phosphate. This alpha D-glucose-6-phosphate is metabolized into a glucose -1-phosphate through a phosphoglucomutase-1. The glucose -1-phosphate is transformed into a uridine diphosphate glucose through UTP--glucose-1-phosphate uridylyltransferase. The product, uridine diphosphate glucose, can undergo a reversible reaction in which it can be turned into uridine diphosphategalactose through an UDP-glucose 4-epimerase. Galactose can also be produced by lactose degradation involving a lactose permease to uptake lactose from the environment and a beta-galactosidase to turn lactose into Beta-D-galactose. Beta-D-galactose can also be uptaken from the environment through a galactose proton symporter. Galactose is degraded through the following process: Beta-D-galactose is introduced into the cytoplasm through a galactose proton symporter, or it can be synthesized from an alpha lactose that is introduced into the cytoplasm through a lactose permease. Alpha lactose interacts with water through a beta-galactosidase resulting in a beta-D-glucose and beta-D-galactose. Beta-D-galactose is isomerized into D-galactose. D-Galactose undergoes phosphorylation through a galactokinase, hence producing galactose 1 phosphate. On the other side of the pathway, a gluose-1-phosphate (product of the interaction of alpha-D-glucose 6-phosphate with a phosphoglucomutase resulting in a alpha-D-glucose-1-phosphate, an isomer of Glucose 1-phosphate, or an isomer of Beta-D-glucose 1-phosphate) interacts with UTP and a hydrogen ion in order to produce a uridine diphosphate glucose. This is followed by the interaction of galactose-1-phosphate with an established amount of uridine diphosphate glucose through a galactose-1-phosphate uridylyltransferase, which in turn output a glucose-1-phosphate and a uridine diphosphate galactose. The glucose -1-phosphate is transformed into a uridine diphosphate glucose through UTP--glucose-1-phosphate uridylyltransferase. The product, uridine diphosphate glucose, can undergo a reversible reaction in which it can be turned into uridine diphosphategalactose through an UDP-glucose 4-epimerase, and so the cycle can keep going as long as more lactose or galactose is imported into the cell

## Proteins
MFS transporter; Galactokinase; Beta-galactosidase; Aldose 1-epimerase; NAD(P)-dependent oxidoreductase; UDP-glucose 4-epimerase; Glucose-1-phosphate thymidylyltransferase; Glucose-6-phosphate isomerase; Pgi

## Genes in the diagram
DXC95_02565, DXC95_14110, DXC95_14765, galK, DXC95_12790, DXC95_07170, DXC95_16940, DXC95_00605, DXC95_19475, DXC95_20040, galE, DXC95_19115, rfbA, pgi, DXC95_10125, DXC95_13140, DXC95_16705, cadA

## Compounds and other labels in the diagram
Adenosine diphosphate; Adenosine triphosphate; D-Galactose; Galactose 1-phosphate; Gluconeogenesis; Glucose 6-phosphate; Hydrogen Ion; L-Malic acid; Lithium; Melibiose; Protein; Pyrophosphate; Sodium; Uridine diphosphategalactose; Uridine diphosphate glucose; Uridine triphosphate; Water; α-D-Glucose; α-D-glucose-1-phosphate; α-Lactose; β-D-Galactose; β-D-Glucose; β-D-glucose 1-phosphate; β-D-Glucose 6-phosphate

## Reactions among these elements
1. α-Lactose + Water => 2 D-Galactose; catalyst: Beta-galactosidase
2. D-Galactose + Adenosine triphosphate => Galactose 1-phosphate + Adenosine diphosphate; catalyst: Galactokinase, galactokinase
3. Uridine diphosphategalactose => Uridine diphosphate glucose; catalyst: UDP-glucose 4-epimerase
4. α-D-Glucose <=> β-D-Glucose; catalyst: Aldose 1-epimerase
5. β-D-glucose 1-phosphate => α-D-glucose-1-phosphate
6. β-D-Glucose 6-phosphate <=> Glucose 6-phosphate; catalyst: Glucose-6-phosphate isomerase, Aldose 1-epimerase, glucose-6-phosphate isomerase